Molybdopterin biosynthesis in Oceanisphaera psychrotolerans

Class: Cofactor biosynthesis. Proteins placed by automatic annotation (unreviewed entries).

Member: molybdopterin synthase (EC 2.8.1.12). Genes: BFR47_10705 (A0A1J4QGN7)
  2 [molybdopterin-synthase sulfur-carrier protein]-C-terminal-Gly-aminoethanethioate + cyclic pyranopterin phosphate + H2O = molybdopterin + 2 [molybdopterin-synthase sulfur-carrier protein]-C-terminal Gly-Gly + 2 H(+) [RHEA:26333]
Member: molybdopterin molybdotransferase (EC 2.10.1.1). Genes: BFR47_17255 (A0A1J4QAY1)
  adenylyl-molybdopterin + molybdate = Mo-molybdopterin + AMP + H(+) [RHEA:35047]
Member: GTP 3',8-cyclase (EC 4.1.99.22). Genes: moaA (BFR47_10670, A0A1J4QFP8)
  GTP + AH2 + S-adenosyl-L-methionine = (8S)-3',8-cyclo-7,8-dihydroguanosine 5'-triphosphate + 5'-deoxyadenosine + L-methionine + A + H(+) [RHEA:49576]
Member: cyclic pyranopterin monophosphate synthase (EC 4.6.1.17). Genes: moaC (BFR47_10695, A0A1J4QJJ3)
  (8S)-3',8-cyclo-7,8-dihydroguanosine 5'-triphosphate = cyclic pyranopterin phosphate + diphosphate [RHEA:49580]
Other members. Genes: BFR47_10700 (A0A1J4QGU2), BFR47_10690 (A0A1J4QJJ8)
